Protoheme biosynthesis in Pandoraea horticolens

Class: Porphyrin-containing compound metabolism. Proteins placed by automatic annotation (unreviewed entries).

Sub-pathway: protoheme from protoporphyrin-IX
Step 1 of 1: protoporphyrin ferrochelatase (EC 4.98.1.1); coproporphyrin ferrochelatase (EC 4.99.1.9). Genes: hemH (PHO31112_01411, A0A5E4TG14)
  heme b + 2 H(+) = protoporphyrin IX + Fe(2+) [RHEA:22584]
  Fe-coproporphyrin III + 2 H(+) = coproporphyrin III + Fe(2+) [RHEA:49572]

Not placed at a step:
Other members. Genes: PHO31112_02828 (A0A5E4VVH5)
